L-proline degradation into L-glutamate in Ectothiorhodospira mobilis

Class: Amino-acid degradation. Proteins placed by automatic annotation (unreviewed entries).

Sub-pathway: L-glutamate from L-proline
Step 2 of 2: L-glutamate gamma-semialdehyde dehydrogenase (EC 1.2.1.88); proline dehydrogenase (EC 1.5.5.2). Genes: SAMN05421721_10283 (A0A1I4PPE1)
  L-glutamate 5-semialdehyde + NAD(+) + H2O = L-glutamate + NADH + 2 H(+) [RHEA:30235]
  L-proline + a quinone = (S)-1-pyrroline-5-carboxylate + a quinol + H(+) [RHEA:23784]
